Dimethylallyl diphosphate biosynthesis in Kribbella capetownensis

Class: Isoprenoid biosynthesis. Proteins placed by automatic annotation (unreviewed entries).

Sub-pathway: dimethylallyl diphosphate from (2E)-4-hydroxy-3-methylbutenyl diphosphate
Step 1 of 1: 4-hydroxy-3-methylbut-2-enyl diphosphate reductase (EC 1.17.7.4). Genes: ispH (E0H75_20370, A0A4V2M7T5)
  isopentenyl diphosphate + 2 oxidized [2Fe-2S]-[ferredoxin] + H2O = (2E)-4-hydroxy-3-methylbut-2-enyl diphosphate + 2 reduced [2Fe-2S]-[ferredoxin] + 2 H(+) [RHEA:24488]
  dimethylallyl diphosphate + 2 oxidized [2Fe-2S]-[ferredoxin] + H2O = (2E)-4-hydroxy-3-methylbut-2-enyl diphosphate + 2 reduced [2Fe-2S]-[ferredoxin] + 2 H(+) [RHEA:24825]
Step 1 of 1: 4-hydroxy-3-methylbut-2-enyl diphosphate reductase (EC 1.17.7.4). Genes: ispH (E0H75_27215, A0A4R0JJG8)
  dimethylallyl diphosphate + 2 oxidized [2Fe-2S]-[ferredoxin] + H2O = (2E)-4-hydroxy-3-methylbut-2-enyl diphosphate + 2 reduced [2Fe-2S]-[ferredoxin] + 2 H(+) [RHEA:24825]
  isopentenyl diphosphate + 2 oxidized [2Fe-2S]-[ferredoxin] + H2O = (2E)-4-hydroxy-3-methylbut-2-enyl diphosphate + 2 reduced [2Fe-2S]-[ferredoxin] + 2 H(+) [RHEA:24488]

Sub-pathway: dimethylallyl diphosphate from isopentenyl diphosphate
Step 1 of 1: isopentenyl-diphosphate Delta-isomerase (EC 5.3.3.2). Genes: idi (E0H75_32075, A0A4R0JHJ6)
  isopentenyl diphosphate = dimethylallyl diphosphate [RHEA:23284]
